Organism: Hypholoma sublateritium FD-334 SS-4. Proteins placed by automatic annotation (unreviewed entries).

Sub-pathway: D-glyceraldehyde 3-phosphate and acetaldehyde from 2-deoxy-alpha-D-ribose 1-phosphate
Step 2 of 2: deoxyribose-phosphate aldolase (EC 4.1.2.4). Genes: HYPSUDRAFT_189823 (A0A0D2PHS6)
  2-deoxy-D-ribose 5-phosphate = D-glyceraldehyde 3-phosphate + acetaldehyde [RHEA:12821]

Pathway: 2-deoxy-D-ribose 1-phosphate degradation (carbohydrate degradation) in Hypholoma sublateritium FD-334 SS-4.
